Organism: Spirosoma montaniterrae. Proteins placed by automatic annotation (unreviewed entries).

Sub-pathway: (S)-dihydroorotate from bicarbonate
Step 1 of 3: carbamoyl-phosphate synthase (glutamine-hydrolyzing) (EC 6.3.5.5); glutaminase (EC 3.5.1.2). Genes: carA (AWR27_23665, A0A1P9X318)
  hydrogencarbonate + L-glutamine + 2 ATP + H2O = carbamoyl phosphate + L-glutamate + 2 ADP + phosphate + 2 H(+) [RHEA:18633]
  L-glutamine + H2O = L-glutamate + NH4(+) [RHEA:15889]
Step 2 of 3: aspartate carbamoyltransferase (EC 2.1.3.2). Genes: pyrB (AWR27_11370, A0A1P9WX06)
  carbamoyl phosphate + L-aspartate = N-carbamoyl-L-aspartate + phosphate + H(+) [RHEA:20013]

Sub-pathway: orotate from (S)-dihydroorotate (quinone route)
Step 1 of 1: dihydroorotate dehydrogenase (quinone) (EC 1.3.5.2). Genes: pyrD (AWR27_22450, A0A1P9X2H2)
  (S)-dihydroorotate + a quinone = orotate + a quinol [RHEA:30187]

Sub-pathway: UMP from orotate
Step 1 of 2: orotate phosphoribosyltransferase (EC 2.4.2.10). Genes: pyrE (AWR27_02660, A0A1P9WSI3)
  orotidine 5'-phosphate + diphosphate = orotate + 5-phospho-alpha-D-ribose 1-diphosphate [RHEA:10380]
Step 2 of 2: orotidine-5'-phosphate decarboxylase (EC 4.1.1.23). Genes: pyrF (AWR27_10410, A0A1P9WWG5)
  orotidine 5'-phosphate + H(+) = UMP + CO2 [RHEA:11596]

Pathway: UMP biosynthesis via de novo pathway (pyrimidine metabolism) in Spirosoma montaniterrae.
